Monobactam biosynthesis - Rivularia sp. PCC 7116
KEGG pathway riv00261
Organism: Rivularia sp. PCC 7116 (Prokaryotes > Bacteria > Cyanobacteriota > Rivularia)
The steps and any description are KEGG's general ones. This genome's genes are matched to them by orthology.
Class: Metabolism > Biosynthesis of other secondary metabolites

Monobactams are beta-lactam antibiotics containing a monocyclic beta-lactam nucleus, which is structurally different from penicillin and cephalosporin core structures with another fused ring. This diagram shows biosynthesis of nocardicin A, a naturally occurring monobactam, via the pentapeptide formed by condensation of L-4-hydroxyphenylglycine (L-pHPG), L-arginine and L-serine. Other naturally occurring monobactams are also shown but the biosynthetic pathway is not yet fully characterized. Sulfazecin and other 3-aminomonobactamic acid derivatives are derived from serine or threonine, and tabtoxinine-beta-lactam is a phytotoxin. Aztreonam, a synthetic monobactam originally isolated as SQ 26,180 from Chromobacterium violaceum, is the first clinically used monobactam.

[Reactions]
  L-Aspartate => 4-Phospho-L-aspartate. ATP + L-Aspartate <=> ADP + 4-Phospho-L-aspartate (R00480, EC 2.7.2.4). Catalysed by aspartate kinase: Riv7116_2724.
  Sulfate => Adenylyl sulfate. ATP + Sulfate <=> Diphosphate + Adenylyl sulfate (R00529, EC 2.7.7.4). Catalysed by sulfate adenylyltransferase: Riv7116_0475, Riv7116_0986, Riv7116_5072.
  Pyruvate + L-Aspartate 4-semialdehyde => (2S,4S)-4-Hydroxy-2,3,4,5-tetrahydrodipicolinate. L-Aspartate 4-semialdehyde + Pyruvate <=> (2S,4S)-4-Hydroxy-2,3,4,5-tetrahydrodipicolinate + H2O (R10147, EC 4.3.3.7). Catalysed by 4-hydroxy-tetrahydrodipicolinate synthase: Riv7116_0638.
  (2S,4S)-4-Hydroxy-2,3,4,5-tetrahydrodipicolinate => 2,3,4,5-Tetrahydrodipicolinate. 2,3,4,5-Tetrahydrodipicolinate + NAD+ + H2O <=> (2S,4S)-4-Hydroxy-2,3,4,5-tetrahydrodipicolinate + NADH + H+ (R04198, EC 1.17.1.8). Catalysed by 4-hydroxy-tetrahydrodipicolinate reductase: Riv7116_6730.
  (2S,4S)-4-Hydroxy-2,3,4,5-tetrahydrodipicolinate => 2,3,4,5-Tetrahydrodipicolinate. 2,3,4,5-Tetrahydrodipicolinate + NADP+ + H2O <=> (2S,4S)-4-Hydroxy-2,3,4,5-tetrahydrodipicolinate + NADPH + H+ (R04199, EC 1.17.1.8). Catalysed by 4-hydroxy-tetrahydrodipicolinate reductase: Riv7116_6730.

[Other genes on the map]
  Riv7116_0639: aspartate-semialdehyde dehydrogenase [K00133; EC 1.2.1.11]

[Compounds on the reference map, across all species]
S-Adenosyl-L-methionine; Pyruvate; L-Aspartate; Sulfate; L-Arginine; L-Serine; L-Tyrosine; L-Threonine; Adenylyl sulfate; L-Aspartate 4-semialdehyde; Isonocardicin A; 3-(4-Hydroxyphenyl)pyruvate; Nocardicin E; Nocardicin A; 4-Phospho-L-aspartate; (S)-4-Hydroxymandelate; 4-Hydroxyphenylglyoxylate; 2,3,4,5-Tetrahydrodipicolinate; N-Acetyl-L-2-amino-6-oxopimelate; L-4-Hydroxyphenylglycine; SQ 26180; Nocardicin C; Isonocardicin C; Nocardicin G; (2S,4S)-4-Hydroxy-2,3,4,5-tetrahydrodipicolinate; C20911; C20912; C20913; C20914; C20915; C20916; Tabtoxin; Tabtoxinine-beta-lactam; Isotabtoxin; Tabtoxinine-delta-lactam; N1-Acetyl-tabtoxinine-beta-lactam; Sulfazecin; MM 42842; 3alpha-Hydroxy-3-aminoacylmonobactamic acid

[Related pathways]
  Alanine, aspartate and glutamate metabolism; Glycine, serine and threonine metabolism; Lysine biosynthesis; Phenylalanine, tyrosine and tryptophan biosynthesis
